Organism: Dokdonella immobilis. Proteins placed by automatic annotation (unreviewed entries).

Member: phosphogluconate dehydratase (EC 4.2.1.12). Genes: edd (SAMN05216289_104109, A0A1I4W981)
  6-phospho-D-gluconate = 2-dehydro-3-deoxy-6-phospho-D-gluconate + H2O [RHEA:17277]

Pathway: Entner-Doudoroff pathway (carbohydrate metabolism) in Dokdonella immobilis.
